# Pantothenate and CoA biosynthesis - Macrococcus psychrotolerans
KEGG pathway mpsh00770
Organism: Macrococcus psychrotolerans (Prokaryotes > Bacteria > Bacilli > Macrococcus)
Derived from the reference map by orthology, which does not show that the pathway is active here.
Only part of this genome's gene assignments is listed here.
Class: Metabolism > Metabolism of cofactors and vitamins

[Coenzyme A biosynthesis, pantothenate => CoA (module M00120, complete in this genome)]
Step 1: Pantothenate => D-4'-Phosphopantothenate. ATP + Pantothenate <=> ADP + D-4'-Phosphopantothenate (R03018, EC 2.7.1.33). Catalysed by type II pantothenate kinase: coaW (QA539_09600).
Step 2: D-4'-Phosphopantothenate => (R)-4'-Phosphopantothenoyl-L-cysteine. CTP + D-4'-Phosphopantothenate + L-Cysteine <=> CMP + Diphosphate + (R)-4'-Phosphopantothenoyl-L-cysteine (R04231, EC 6.3.2.5). Catalysed by phosphopantothenoylcysteine decarboxylase / phosphopantothenate---cysteine ligase: coaBC (QA539_04400).
Step 3: (R)-4'-Phosphopantothenoyl-L-cysteine => Pantetheine 4'-phosphate. (R)-4'-Phosphopantothenoyl-L-cysteine <=> Pantetheine 4'-phosphate + CO2 (R03269, EC 4.1.1.36). Catalysed by phosphopantothenoylcysteine decarboxylase / phosphopantothenate---cysteine ligase: coaBC.
Step 4: Pantetheine 4'-phosphate <=> Dephospho-CoA. ATP + Pantetheine 4'-phosphate <=> Diphosphate + Dephospho-CoA (R03035, EC 2.7.7.3). Catalysed by pantetheine-phosphate adenylyltransferase: coaD (QA539_04140).
Step 5: Dephospho-CoA => CoA. ATP + Dephospho-CoA <=> ADP + CoA (R00130, EC 2.7.1.24). Catalysed by dephospho-CoA kinase: coaE (QA539_07095).

[Further reactions]
  2-Dehydropantoate <=> (R)-Pantoate. (R)-Pantoate + NADP+ <=> 2-Dehydropantoate + NADPH + H+ (R02472, EC 1.1.1.169). Catalysed by 2-dehydropantoate 2-reductase: QA539_00370.
  L-Valine <=> 3-Methyl-2-oxobutanoic acid. L-Valine + 2-Oxoglutarate <=> 3-Methyl-2-oxobutanoic acid + L-Glutamate (R01214, EC 2.6.1.42). Catalysed by branched-chain amino acid aminotransferase: QA539_09975.
  3-Aminopropanal => beta-Alanine. 3-Aminopropanal + NAD+ + H2O <=> beta-Alanine + NADH + H+ (R00904, EC 1.2.1.3). Catalysed by aldehyde dehydrogenase (NAD+): QA539_02225.
  CoA + Apo-[acyl-carrier protein] => Acyl-carrier protein + Adenosine 3',5'-bisphosphate. CoA + Apo-[acyl-carrier protein] <=> Adenosine 3',5'-bisphosphate + Acyl-carrier protein (R01625, EC 2.7.8.7). Catalysed by holo-[acyl-carrier protein] synthase: acpS (QA539_09325).
  Pyruvate => (S)-2-Acetolactate. (S)-2-Acetolactate + CO2 <=> 2 Pyruvate (R00226, EC 2.2.1.6). Catalysed by acetolactate synthase I/II/III large subunit: alsS (QA539_00055), ilvB (QA539_04750); acetolactate synthase II small subunit: QA539_04745.
  (S)-2-Acetolactate => (R)-2,3-Dihydroxy-3-methylbutanoate. (R)-2,3-Dihydroxy-3-methylbutanoate + NADP+ <=> (S)-2-Acetolactate + NADPH + H+ (R04439, EC 1.1.1.86). Catalysed by ketol-acid reductoisomerase: ilvC (QA539_04740).
  (R)-2,3-Dihydroxy-3-methylbutanoate => 3-Methyl-2-oxobutanoic acid. (R)-2,3-Dihydroxy-3-methylbutanoate <=> 3-Methyl-2-oxobutanoic acid + H2O (R04441, EC 4.2.1.9). Catalysed by dihydroxy-acid dehydratase: ilvD (QA539_04755).
  Pantetheine => Pantetheine 4'-phosphate. ATP + Pantetheine <=> ADP + Pantetheine 4'-phosphate (R02971, EC 2.7.1.33). Catalysed by type II pantothenate kinase: coaW.
  N-((R)-Pantothenoyl)-L-cysteine => (R)-4'-Phosphopantothenoyl-L-cysteine. ATP + N-((R)-Pantothenoyl)-L-cysteine <=> ADP + (R)-4'-Phosphopantothenoyl-L-cysteine (R04391, EC 2.7.1.33). Catalysed by type II pantothenate kinase: coaW.

[Modules complete in this genome]
  Valine/isoleucine biosynthesis, pyruvate => valine / 2-oxobutanoate => isoleucine (M00019)
  Coenzyme A biosynthesis, pantothenate => CoA (M00120)
